# Rsa1.0_05825.1_g00001.1 targets

Organism: Raphanus sativus
Source: PlantRegMap
Method: promoter motif matches that lie in conserved elements or pass the FunTFBS conservation filter

Targets with a functional binding site (FunTFBS) (392):
Rsa1.0_00322.1_g00001.1, Rsa1.0_03545.1_g00005.1, Rsa1.0_01902.1_g00006.1, Rsa1.0_00117.1_g00028.1, Rsa1.0_05346.1_g00002.1, Rsa1.0_01879.1_g00001.1, Rsa1.0_01352.1_g00012.1, Rsa1.0_02197.1_g00002.1, Rsa1.0_00579.1_g00007.1, Rsa1.0_03820.1_g00003.1, Rsa1.0_00924.1_g00008.1, Rsa1.0_01997.1_g00003.1, Rsa1.0_00012.1_g00007.1, Rsa1.0_00083.1_g00034.1, Rsa1.0_01866.1_g00006.1, Rsa1.0_00414.1_g00022.1, Rsa1.0_00734.1_g00011.1, Rsa1.0_00182.1_g00004.1, Rsa1.0_01022.1_g00007.1, Rsa1.0_00111.1_g00011.1, Rsa1.0_00377.1_g00001.1, Rsa1.0_05586.1_g00001.1, Rsa1.0_00398.1_g00012.1, Rsa1.0_02797.1_g00002.1, Rsa1.0_00017.1_g00154.1,
Rsa1.0_03448.1_g00006.1, Rsa1.0_07996.1_g00004.1, Rsa1.0_03474.1_g00001.1, Rsa1.0_00116.1_g00050.1, Rsa1.0_00675.1_g00004.1, Rsa1.0_02413.1_g00004.1, Rsa1.0_00212.1_g00006.1, Rsa1.0_01585.1_g00005.1, Rsa1.0_00183.1_g00011.1, Rsa1.0_00245.1_g00016.1, Rsa1.0_02030.1_g00004.1, Rsa1.0_01803.1_g00012.1, Rsa1.0_04126.1_g00003.1, Rsa1.0_01466.1_g00008.1, Rsa1.0_00502.1_g00010.1, Rsa1.0_01926.1_g00004.1, Rsa1.0_02365.1_g00007.1, Rsa1.0_00054.1_g00012.1, Rsa1.0_00019.1_g00053.1, Rsa1.0_00101.1_g00048.1, Rsa1.0_00916.1_g00005.1, Rsa1.0_00132.1_g00008.1, Rsa1.0_00280.1_g00017.1, Rsa1.0_00064.1_g00011.1, Rsa1.0_01076.1_g00010.1,
Rsa1.0_00039.1_g00046.1, Rsa1.0_01492.1_g00009.1, Rsa1.0_00545.1_g00004.1, Rsa1.0_00564.1_g00009.1, Rsa1.0_00529.1_g00010.1, Rsa1.0_03638.1_g00005.1, Rsa1.0_01634.1_g00012.1, Rsa1.0_00954.1_g00006.1, Rsa1.0_00178.1_g00011.1, Rsa1.0_01387.1_g00010.1, Rsa1.0_00977.1_g00010.1, Rsa1.0_00201.1_g00021.1, Rsa1.0_00066.1_g00004.1, Rsa1.0_01537.1_g00007.1, Rsa1.0_01085.1_g00007.1, Rsa1.0_01509.1_g00006.1, Rsa1.0_00173.1_g00025.1, Rsa1.0_00562.1_g00004.1, Rsa1.0_00064.1_g00002.1, Rsa1.0_02140.1_g00002.1, Rsa1.0_00306.1_g00013.1, Rsa1.0_00039.1_g00031.1, Rsa1.0_01387.1_g00009.1, Rsa1.0_00248.1_g00017.1, Rsa1.0_00131.1_g00017.1,
Rsa1.0_00336.1_g00022.1, Rsa1.0_01954.1_g00005.1, Rsa1.0_03852.1_g00003.1, Rsa1.0_06113.1_g00003.1, Rsa1.0_00360.1_g00018.1, Rsa1.0_00936.1_g00007.1, Rsa1.0_00077.1_g00012.1, Rsa1.0_00283.1_g00002.1, Rsa1.0_00025.1_g00024.1, Rsa1.0_03055.1_g00002.1, Rsa1.0_03885.1_g00003.1, Rsa1.0_00307.1_g00011.1, Rsa1.0_00038.1_g00038.1, Rsa1.0_00161.1_g00009.1, Rsa1.0_02225.1_g00004.1, Rsa1.0_00673.1_g00019.1, Rsa1.0_00676.1_g00003.1, Rsa1.0_00348.1_g00001.1, Rsa1.0_01352.1_g00005.1, Rsa1.0_00471.1_g00003.1, Rsa1.0_00556.1_g00014.1, Rsa1.0_00004.1_g00018.1, Rsa1.0_00171.1_g00010.1, Rsa1.0_04593.1_g00004.1, Rsa1.0_00190.1_g00017.1,
Rsa1.0_00177.1_g00002.1, Rsa1.0_01789.1_g00007.1, Rsa1.0_02744.1_g00004.1, Rsa1.0_00302.1_g00018.1, Rsa1.0_02026.1_g00006.1, Rsa1.0_03545.1_g00007.1, Rsa1.0_00751.1_g00006.1, Rsa1.0_02358.1_g00004.1, Rsa1.0_00041.1_g00008.1, Rsa1.0_06262.1_g00001.1, Rsa1.0_00577.1_g00001.1, Rsa1.0_02633.1_g00001.1, Rsa1.0_01011.1_g00003.1, Rsa1.0_00118.1_g00020.1, Rsa1.0_00354.1_g00019.1, Rsa1.0_05506.1_g00002.1, Rsa1.0_00421.1_g00012.1, Rsa1.0_00330.1_g00002.1, Rsa1.0_00518.1_g00005.1, Rsa1.0_04810.1_g00002.1, Rsa1.0_00101.1_g00049.1, Rsa1.0_00383.1_g00015.1, Rsa1.0_02996.1_g00004.1, Rsa1.0_02350.1_g00002.1, Rsa1.0_00104.1_g00050.1,
Rsa1.0_00285.1_g00001.1, Rsa1.0_03448.1_g00005.1, Rsa1.0_00018.1_g00050.1, Rsa1.0_00069.1_g00054.1, Rsa1.0_00453.1_g00013.1, Rsa1.0_06408.1_g00001.1, Rsa1.0_00190.1_g00052.1, Rsa1.0_00173.1_g00020.1, Rsa1.0_00077.1_g00014.1, Rsa1.0_00152.1_g00034.1, Rsa1.0_00485.1_g00015.1, Rsa1.0_01878.1_g00005.1, Rsa1.0_00977.1_g00013.1, Rsa1.0_02347.1_g00003.1, Rsa1.0_00123.1_g00055.1, Rsa1.0_02466.1_g00007.1, Rsa1.0_03368.1_g00004.1, Rsa1.0_00211.1_g00019.1, Rsa1.0_00048.1_g00024.1, Rsa1.0_00110.1_g00014.1, Rsa1.0_00131.1_g00071.1, Rsa1.0_00104.1_g00039.1, Rsa1.0_00883.1_g00010.1, Rsa1.0_00084.1_g00013.1, Rsa1.0_01085.1_g00006.1,
Rsa1.0_00999.1_g00012.1, Rsa1.0_00921.1_g00005.1, Rsa1.0_01182.1_g00013.1, Rsa1.0_00083.1_g00026.1, Rsa1.0_00080.1_g00026.1, Rsa1.0_02929.1_g00008.1, Rsa1.0_01585.1_g00004.1, Rsa1.0_00636.1_g00009.1, Rsa1.0_00248.1_g00018.1, Rsa1.0_00104.1_g00038.1, Rsa1.0_00216.1_g00009.1, Rsa1.0_00837.1_g00011.1, Rsa1.0_04161.1_g00002.1, Rsa1.0_02732.1_g00001.1, Rsa1.0_00006.1_g00062.1, Rsa1.0_00181.1_g00022.1, Rsa1.0_00075.1_g00001.1, Rsa1.0_03348.1_g00003.1, Rsa1.0_00720.1_g00007.1, Rsa1.0_07996.1_g00003.1, Rsa1.0_02494.1_g00006.1, Rsa1.0_01941.1_g00003.1, Rsa1.0_00015.1_g00022.1, Rsa1.0_00936.1_g00006.1, Rsa1.0_01722.1_g00005.1,
Rsa1.0_01983.1_g00007.1, Rsa1.0_00027.1_g00049.1, Rsa1.0_00653.1_g00005.1, Rsa1.0_01569.1_g00002.1, Rsa1.0_00339.1_g00027.1, Rsa1.0_00171.1_g00017.1, Rsa1.0_04161.1_g00003.1, Rsa1.0_00100.1_g00007.1, Rsa1.0_00940.1_g00010.1, Rsa1.0_04201.1_g00001.1, Rsa1.0_00890.1_g00010.1, Rsa1.0_00470.1_g00010.1, Rsa1.0_06551.1_g00001.1, Rsa1.0_01662.1_g00008.1, Rsa1.0_00077.1_g00015.1, Rsa1.0_03820.1_g00002.1, Rsa1.0_01540.1_g00012.1, Rsa1.0_02606.1_g00002.1, Rsa1.0_01957.1_g00008.1, Rsa1.0_02373.1_g00005.1, Rsa1.0_01905.1_g00003.1, Rsa1.0_00248.1_g00027.1, Rsa1.0_00161.1_g00008.1, Rsa1.0_00779.1_g00006.1, Rsa1.0_04142.1_g00001.1,
Rsa1.0_02359.1_g00006.1, Rsa1.0_00337.1_g00004.1, Rsa1.0_02248.1_g00002.1, Rsa1.0_03546.1_g00001.1, Rsa1.0_04697.1_g00003.1, Rsa1.0_00571.1_g00030.1, Rsa1.0_00825.1_g00005.1, Rsa1.0_00215.1_g00009.1, Rsa1.0_00092.1_g00076.1, Rsa1.0_00014.1_g00032.1, Rsa1.0_03899.1_g00002.1, Rsa1.0_01352.1_g00006.1, Rsa1.0_04745.1_g00002.1, Rsa1.0_05692.1_g00004.1, Rsa1.0_00090.1_g00021.1, Rsa1.0_03433.1_g00003.1, Rsa1.0_00816.1_g00007.1, Rsa1.0_02493.1_g00005.1, Rsa1.0_01158.1_g00006.1, Rsa1.0_06102.1_g00001.1, Rsa1.0_00240.1_g00003.1, Rsa1.0_03545.1_g00004.1, Rsa1.0_00796.1_g00001.1, Rsa1.0_05951.1_g00002.1, Rsa1.0_00456.1_g00004.1,
Rsa1.0_00170.1_g00021.1, Rsa1.0_00408.1_g00014.1, Rsa1.0_00570.1_g00017.1, Rsa1.0_01130.1_g00003.1, Rsa1.0_02686.1_g00007.1, Rsa1.0_00015.1_g00049.1, Rsa1.0_01182.1_g00014.1, Rsa1.0_03649.1_g00001.1, Rsa1.0_00916.1_g00006.1, Rsa1.0_03382.1_g00004.1, Rsa1.0_01080.1_g00007.1, Rsa1.0_00216.1_g00010.1, Rsa1.0_01884.1_g00008.1, Rsa1.0_01590.1_g00002.1, Rsa1.0_03448.1_g00004.1, Rsa1.0_01276.1_g00008.1, Rsa1.0_02173.1_g00002.1, Rsa1.0_00046.1_g00030.1, Rsa1.0_04816.1_g00002.1, Rsa1.0_00079.1_g00046.1, Rsa1.0_01937.1_g00007.1, Rsa1.0_00628.1_g00010.1, Rsa1.0_00178.1_g00012.1, Rsa1.0_02331.1_g00001.1, Rsa1.0_03566.1_g00003.1,
Rsa1.0_00453.1_g00017.1, Rsa1.0_01094.1_g00006.1, Rsa1.0_00636.1_g00010.1, Rsa1.0_00426.1_g00015.1, Rsa1.0_00125.1_g00015.1, Rsa1.0_00010.1_g00005.1, Rsa1.0_01768.1_g00008.1, Rsa1.0_00131.1_g00016.1, Rsa1.0_00036.1_g00035.1, Rsa1.0_00111.1_g00063.1, Rsa1.0_00305.1_g00025.1, Rsa1.0_00890.1_g00011.1, Rsa1.0_00117.1_g00003.1, Rsa1.0_06873.1_g00001.1, Rsa1.0_00100.1_g00006.1, Rsa1.0_00035.1_g00009.1, Rsa1.0_00131.1_g00072.1, Rsa1.0_01926.1_g00003.1, Rsa1.0_02471.1_g00003.1, Rsa1.0_02085.1_g00003.1, Rsa1.0_04816.1_g00003.1, Rsa1.0_06787.1_g00002.1, Rsa1.0_04954.1_g00001.1, Rsa1.0_05596.1_g00002.1, Rsa1.0_01067.1_g00001.1,
Rsa1.0_00270.1_g00003.1, Rsa1.0_00190.1_g00033.1, Rsa1.0_04172.1_g00003.1, Rsa1.0_00670.1_g00003.1, Rsa1.0_00473.1_g00011.1, Rsa1.0_01536.1_g00008.1, Rsa1.0_01610.1_g00002.1, Rsa1.0_01803.1_g00014.1, Rsa1.0_00706.1_g00033.1, Rsa1.0_02506.1_g00002.1, Rsa1.0_01637.1_g00003.1, Rsa1.0_00570.1_g00018.1, Rsa1.0_00586.1_g00006.1, Rsa1.0_01789.1_g00001.1, Rsa1.0_00810.1_g00007.1, Rsa1.0_00176.1_g00025.1, Rsa1.0_00493.1_g00008.1, Rsa1.0_00015.1_g00082.1, Rsa1.0_00179.1_g00054.1, Rsa1.0_00078.1_g00015.1, Rsa1.0_00529.1_g00001.1, Rsa1.0_01241.1_g00001.1, Rsa1.0_00380.1_g00005.1, Rsa1.0_03649.1_g00002.1, Rsa1.0_04811.1_g00001.1,
Rsa1.0_07005.1_g00001.1, Rsa1.0_00009.1_g00016.1, Rsa1.0_03925.1_g00003.1, Rsa1.0_00201.1_g00045.1, Rsa1.0_02395.1_g00002.1, Rsa1.0_05015.1_g00005.1, Rsa1.0_00009.1_g00015.1, Rsa1.0_01348.1_g00002.1, Rsa1.0_04794.1_g00004.1, Rsa1.0_00123.1_g00031.1, Rsa1.0_00306.1_g00014.1, Rsa1.0_01545.1_g00008.1, Rsa1.0_08048.1_g00005.1, Rsa1.0_02774.1_g00007.1, Rsa1.0_00014.1_g00033.1, Rsa1.0_02358.1_g00003.1, Rsa1.0_01076.1_g00009.1, Rsa1.0_00193.1_g00016.1, Rsa1.0_00014.1_g00009.1, Rsa1.0_00333.1_g00016.1, Rsa1.0_02478.1_g00001.1, Rsa1.0_00539.1_g00010.1, Rsa1.0_00326.1_g00006.1, Rsa1.0_00401.1_g00023.1, Rsa1.0_00054.1_g00013.1,
Rsa1.0_03655.1_g00002.1, Rsa1.0_02589.1_g00002.1, Rsa1.0_02929.1_g00007.1, Rsa1.0_04013.1_g00002.1, Rsa1.0_00392.1_g00007.1, Rsa1.0_02201.1_g00007.1, Rsa1.0_00270.1_g00010.1, Rsa1.0_05076.1_g00002.1, Rsa1.0_00236.1_g00019.1, Rsa1.0_01022.1_g00006.1, Rsa1.0_00817.1_g00008.1, Rsa1.0_00062.1_g00025.1, Rsa1.0_03463.1_g00004.1, Rsa1.0_05692.1_g00003.1, Rsa1.0_00720.1_g00006.1, Rsa1.0_00168.1_g00011.1, Rsa1.0_00002.1_g00053.1, Rsa1.0_00653.1_g00004.1, Rsa1.0_01157.1_g00009.1, Rsa1.0_05208.1_g00002.1, Rsa1.0_00064.1_g00040.1, Rsa1.0_04223.1_g00003.1, Rsa1.0_03976.1_g00002.1, Rsa1.0_02139.1_g00003.1, Rsa1.0_00757.1_g00011.1,
Rsa1.0_00928.1_g00008.1, Rsa1.0_00006.1_g00063.1, Rsa1.0_00010.1_g00004.1, Rsa1.0_02672.1_g00005.1, Rsa1.0_01094.1_g00005.1, Rsa1.0_02873.1_g00002.1, Rsa1.0_00170.1_g00023.1, Rsa1.0_00254.1_g00017.1, Rsa1.0_00263.1_g00015.1, Rsa1.0_04159.1_g00003.1, Rsa1.0_02064.1_g00010.1, Rsa1.0_00993.1_g00003.1, Rsa1.0_02736.1_g00005.1, Rsa1.0_00029.1_g00021.1, Rsa1.0_00825.1_g00004.1, Rsa1.0_00162.1_g00003.1, Rsa1.0_01300.1_g00010.1, Rsa1.0_00506.1_g00003.1, Rsa1.0_04995.1_g00001.1, Rsa1.0_05396.1_g00002.1, Rsa1.0_01674.1_g00016.1, Rsa1.0_00833.1_g00009.1, Rsa1.0_02580.1_g00004.1, Rsa1.0_00816.1_g00016.1, Rsa1.0_06343.1_g00002.1,
Rsa1.0_02322.1_g00003.1, Rsa1.0_00055.1_g00043.1, Rsa1.0_02867.1_g00005.1, Rsa1.0_02064.1_g00013.1, Rsa1.0_02879.1_g00002.1, Rsa1.0_00720.1_g00008.1, Rsa1.0_04201.1_g00002.1, Rsa1.0_05503.1_g00002.1, Rsa1.0_00123.1_g00056.1, Rsa1.0_00127.1_g00008.1, Rsa1.0_05127.1_g00004.1, Rsa1.0_03019.1_g00003.1, Rsa1.0_00093.1_g00033.1, Rsa1.0_03273.1_g00006.1, Rsa1.0_00083.1_g00004.1, Rsa1.0_01222.1_g00010.1, Rsa1.0_02721.1_g00001.1

Targets with a motif in a conserved element (569):
Rsa1.0_00001.1_g00076.1 Rsa1.0_00006.1_g00043.1 Rsa1.0_00011.1_g00004.1 Rsa1.0_00011.1_g00047.1 Rsa1.0_00014.1_g00022.1 Rsa1.0_00014.1_g00023.1 Rsa1.0_00016.1_g00003.1 Rsa1.0_00016.1_g00048.1 Rsa1.0_00016.1_g00067.1 Rsa1.0_00017.1_g00002.1 Rsa1.0_00017.1_g00007.1 Rsa1.0_00017.1_g00008.1 Rsa1.0_00017.1_g00009.1 Rsa1.0_00017.1_g00016.1 Rsa1.0_00018.1_g00002.1 Rsa1.0_00018.1_g00013.1 Rsa1.0_00018.1_g00034.1 Rsa1.0_00020.1_g00036.1 Rsa1.0_00020.1_g00039.1 Rsa1.0_00024.1_g00018.1 Rsa1.0_00029.1_g00036.1 Rsa1.0_00029.1_g00037.1 Rsa1.0_00030.1_g00053.1 Rsa1.0_00031.1_g00041.1 Rsa1.0_00035.1_g00002.1
Rsa1.0_00037.1_g00035.1 Rsa1.0_00040.1_g00019.1 Rsa1.0_00040.1_g00020.1 Rsa1.0_00044.1_g00023.1 Rsa1.0_00046.1_g00015.1 Rsa1.0_00046.1_g00024.1 Rsa1.0_00055.1_g00002.1 Rsa1.0_00055.1_g00060.1 Rsa1.0_00055.1_g00061.1 Rsa1.0_00056.1_g00013.1 Rsa1.0_00056.1_g00018.1 Rsa1.0_00058.1_g00025.1 Rsa1.0_00059.1_g00027.1 Rsa1.0_00061.1_g00022.1 Rsa1.0_00066.1_g00017.1 Rsa1.0_00067.1_g00007.1 Rsa1.0_00067.1_g00008.1 Rsa1.0_00067.1_g00009.1 Rsa1.0_00067.1_g00020.1 Rsa1.0_00069.1_g00003.1 Rsa1.0_00069.1_g00028.1 Rsa1.0_00071.1_g00023.1 Rsa1.0_00071.1_g00057.1 Rsa1.0_00080.1_g00008.1 Rsa1.0_00082.1_g00004.1
Rsa1.0_00082.1_g00006.1 Rsa1.0_00087.1_g00025.1 Rsa1.0_00087.1_g00060.1 Rsa1.0_00092.1_g00057.1 Rsa1.0_00092.1_g00070.1 Rsa1.0_00094.1_g00035.1 Rsa1.0_00097.1_g00014.1 Rsa1.0_00098.1_g00006.1 Rsa1.0_00098.1_g00018.1 Rsa1.0_00099.1_g00034.1 Rsa1.0_00100.1_g00004.1 Rsa1.0_00100.1_g00022.1 Rsa1.0_00102.1_g00024.1 Rsa1.0_00104.1_g00035.1 Rsa1.0_00110.1_g00012.1 Rsa1.0_00111.1_g00069.1 Rsa1.0_00114.1_g00016.1 Rsa1.0_00116.1_g00004.1 Rsa1.0_00122.1_g00022.1 Rsa1.0_00123.1_g00003.1 Rsa1.0_00123.1_g00060.1 Rsa1.0_00127.1_g00016.1 Rsa1.0_00127.1_g00017.1 Rsa1.0_00129.1_g00024.1 Rsa1.0_00130.1_g00019.1
Rsa1.0_00131.1_g00053.1 Rsa1.0_00139.1_g00021.1 Rsa1.0_00139.1_g00045.1 Rsa1.0_00141.1_g00020.1 Rsa1.0_00141.1_g00021.1 Rsa1.0_00144.1_g00016.1 Rsa1.0_00145.1_g00001.1 Rsa1.0_00145.1_g00020.1 Rsa1.0_00146.1_g00007.1 Rsa1.0_00150.1_g00011.1 Rsa1.0_00151.1_g00018.1 Rsa1.0_00152.1_g00010.1 Rsa1.0_00154.1_g00017.1 Rsa1.0_00157.1_g00048.1 Rsa1.0_00161.1_g00007.1 Rsa1.0_00161.1_g00010.1 Rsa1.0_00162.1_g00005.1 Rsa1.0_00162.1_g00020.1 Rsa1.0_00168.1_g00019.1 Rsa1.0_00171.1_g00021.1 Rsa1.0_00172.1_g00001.1 Rsa1.0_00172.1_g00017.1 Rsa1.0_00176.1_g00010.1 Rsa1.0_00178.1_g00001.1 Rsa1.0_00178.1_g00002.1
Rsa1.0_00178.1_g00003.1 Rsa1.0_00179.1_g00033.1 Rsa1.0_00185.1_g00005.1 Rsa1.0_00193.1_g00029.1 Rsa1.0_00195.1_g00011.1 Rsa1.0_00195.1_g00026.1 Rsa1.0_00195.1_g00028.1 Rsa1.0_00197.1_g00021.1 Rsa1.0_00202.1_g00014.1 Rsa1.0_00202.1_g00015.1 Rsa1.0_00204.1_g00013.1 Rsa1.0_00205.1_g00033.1 Rsa1.0_00211.1_g00025.1 Rsa1.0_00211.1_g00026.1 Rsa1.0_00211.1_g00034.1 Rsa1.0_00212.1_g00007.1 Rsa1.0_00212.1_g00008.1 Rsa1.0_00221.1_g00002.1 Rsa1.0_00223.1_g00004.1 Rsa1.0_00223.1_g00021.1 Rsa1.0_00224.1_g00010.1 Rsa1.0_00224.1_g00030.1 Rsa1.0_00226.1_g00009.1 Rsa1.0_00236.1_g00014.1 Rsa1.0_00237.1_g00001.1
Rsa1.0_00237.1_g00002.1 Rsa1.0_00237.1_g00012.1 Rsa1.0_00240.1_g00007.1 Rsa1.0_00243.1_g00017.1 Rsa1.0_00244.1_g00012.1 Rsa1.0_00250.1_g00018.1 Rsa1.0_00253.1_g00031.1 Rsa1.0_00266.1_g00012.1 Rsa1.0_00269.1_g00035.1 Rsa1.0_00271.1_g00015.1 Rsa1.0_00271.1_g00020.1 Rsa1.0_00277.1_g00017.1 Rsa1.0_00282.1_g00018.1 Rsa1.0_00286.1_g00013.1 Rsa1.0_00289.1_g00002.1 Rsa1.0_00289.1_g00003.1 Rsa1.0_00292.1_g00003.1 Rsa1.0_00297.1_g00006.1 Rsa1.0_00302.1_g00006.1 Rsa1.0_00303.1_g00003.1 Rsa1.0_00304.1_g00004.1 Rsa1.0_00305.1_g00013.1 Rsa1.0_00313.1_g00004.1 Rsa1.0_00318.1_g00001.1 Rsa1.0_00318.1_g00008.1
Rsa1.0_00324.1_g00004.1 Rsa1.0_00327.1_g00007.1 Rsa1.0_00327.1_g00008.1 Rsa1.0_00335.1_g00020.1 Rsa1.0_00336.1_g00043.1 Rsa1.0_00339.1_g00007.1 Rsa1.0_00339.1_g00029.1 Rsa1.0_00344.1_g00006.1 Rsa1.0_00358.1_g00018.1 Rsa1.0_00366.1_g00006.1 Rsa1.0_00369.1_g00005.1 Rsa1.0_00369.1_g00027.1 Rsa1.0_00370.1_g00007.1 Rsa1.0_00380.1_g00015.1 Rsa1.0_00380.1_g00021.1 Rsa1.0_00380.1_g00022.1 Rsa1.0_00380.1_g00023.1 Rsa1.0_00382.1_g00030.1 Rsa1.0_00384.1_g00004.1 Rsa1.0_00384.1_g00006.1 Rsa1.0_00386.1_g00014.1 Rsa1.0_00387.1_g00002.1 Rsa1.0_00387.1_g00045.1 Rsa1.0_00387.1_g00046.1 Rsa1.0_00389.1_g00018.1
Rsa1.0_00403.1_g00008.1 Rsa1.0_00406.1_g00012.1 Rsa1.0_00406.1_g00013.1 Rsa1.0_00409.1_g00014.1 Rsa1.0_00409.1_g00015.1 Rsa1.0_00411.1_g00010.1 Rsa1.0_00412.1_g00002.1 Rsa1.0_00412.1_g00003.1 Rsa1.0_00416.1_g00011.1 Rsa1.0_00416.1_g00012.1 Rsa1.0_00419.1_g00009.1 Rsa1.0_00423.1_g00005.1 Rsa1.0_00425.1_g00014.1 Rsa1.0_00425.1_g00026.1 Rsa1.0_00427.1_g00014.1 Rsa1.0_00431.1_g00001.1 Rsa1.0_00434.1_g00001.1 Rsa1.0_00434.1_g00002.1 Rsa1.0_00434.1_g00012.1 Rsa1.0_00439.1_g00016.1 Rsa1.0_00445.1_g00009.1 Rsa1.0_00454.1_g00012.1 Rsa1.0_00457.1_g00037.1 Rsa1.0_00464.1_g00015.1 Rsa1.0_00464.1_g00016.1
Rsa1.0_00464.1_g00017.1 Rsa1.0_00471.1_g00012.1 Rsa1.0_00480.1_g00008.1 Rsa1.0_00480.1_g00020.1 Rsa1.0_00487.1_g00006.1 Rsa1.0_00489.1_g00010.1 Rsa1.0_00512.1_g00017.1 Rsa1.0_00514.1_g00007.1 Rsa1.0_00517.1_g00007.1 Rsa1.0_00543.1_g00005.1 Rsa1.0_00546.1_g00020.1 Rsa1.0_00548.1_g00004.1 Rsa1.0_00552.1_g00022.1 Rsa1.0_00552.1_g00023.1 Rsa1.0_00556.1_g00003.1 Rsa1.0_00556.1_g00032.1 Rsa1.0_00556.1_g00033.1 Rsa1.0_00556.1_g00036.1 Rsa1.0_00556.1_g00039.1 Rsa1.0_00564.1_g00005.1 Rsa1.0_00566.1_g00007.1 Rsa1.0_00569.1_g00011.1 Rsa1.0_00570.1_g00006.1 Rsa1.0_00583.1_g00016.1 Rsa1.0_00589.1_g00031.1
Rsa1.0_00593.1_g00019.1 Rsa1.0_00595.1_g00004.1 Rsa1.0_00602.1_g00001.1 Rsa1.0_00602.1_g00008.1 Rsa1.0_00602.1_g00010.1 Rsa1.0_00608.1_g00017.1 Rsa1.0_00612.1_g00004.1 Rsa1.0_00612.1_g00005.1 Rsa1.0_00621.1_g00002.1 Rsa1.0_00621.1_g00007.1 Rsa1.0_00623.1_g00014.1 Rsa1.0_00628.1_g00003.1 Rsa1.0_00628.1_g00017.1 Rsa1.0_00635.1_g00006.1 Rsa1.0_00635.1_g00009.1 Rsa1.0_00642.1_g00010.1 Rsa1.0_00642.1_g00017.1 Rsa1.0_00642.1_g00018.1 Rsa1.0_00643.1_g00010.1 Rsa1.0_00644.1_g00008.1 Rsa1.0_00644.1_g00013.1 Rsa1.0_00651.1_g00022.1 Rsa1.0_00688.1_g00001.1 Rsa1.0_00689.1_g00006.1 Rsa1.0_00689.1_g00007.1
Rsa1.0_00697.1_g00003.1 Rsa1.0_00699.1_g00003.1 Rsa1.0_00701.1_g00005.1 Rsa1.0_00707.1_g00004.1 Rsa1.0_00707.1_g00025.1 Rsa1.0_00714.1_g00005.1 Rsa1.0_00727.1_g00005.1 Rsa1.0_00728.1_g00008.1 Rsa1.0_00729.1_g00010.1 Rsa1.0_00744.1_g00010.1 Rsa1.0_00752.1_g00009.1 Rsa1.0_00752.1_g00015.1 Rsa1.0_00772.1_g00008.1 Rsa1.0_00773.1_g00003.1 Rsa1.0_00773.1_g00004.1 Rsa1.0_00777.1_g00005.1 Rsa1.0_00793.1_g00002.1 Rsa1.0_00806.1_g00011.1 Rsa1.0_00806.1_g00012.1 Rsa1.0_00807.1_g00009.1 Rsa1.0_00826.1_g00010.1 Rsa1.0_00839.1_g00012.1 Rsa1.0_00872.1_g00007.1 Rsa1.0_00877.1_g00005.1 Rsa1.0_00878.1_g00020.1
Rsa1.0_00882.1_g00004.1 Rsa1.0_00888.1_g00012.1 Rsa1.0_00899.1_g00001.1 Rsa1.0_00903.1_g00011.1 Rsa1.0_00911.1_g00006.1 Rsa1.0_00917.1_g00006.1 Rsa1.0_00920.1_g00017.1 Rsa1.0_00936.1_g00002.1 Rsa1.0_00944.1_g00007.1 Rsa1.0_00959.1_g00003.1 Rsa1.0_00970.1_g00005.1 Rsa1.0_00973.1_g00008.1 Rsa1.0_00977.1_g00012.1 Rsa1.0_00990.1_g00004.1 Rsa1.0_00990.1_g00013.1 Rsa1.0_00997.1_g00005.1 Rsa1.0_00997.1_g00006.1 Rsa1.0_01007.1_g00004.1 Rsa1.0_01007.1_g00009.1 Rsa1.0_01018.1_g00005.1 Rsa1.0_01018.1_g00006.1 Rsa1.0_01048.1_g00008.1 Rsa1.0_01078.1_g00010.1 Rsa1.0_01078.1_g00011.1 Rsa1.0_01080.1_g00003.1
Rsa1.0_01081.1_g00027.1 Rsa1.0_01085.1_g00009.1 Rsa1.0_01104.1_g00015.1 Rsa1.0_01113.1_g00003.1 Rsa1.0_01144.1_g00005.1 Rsa1.0_01148.1_g00008.1 Rsa1.0_01153.1_g00004.1 Rsa1.0_01160.1_g00005.1 Rsa1.0_01166.1_g00008.1 Rsa1.0_01169.1_g00012.1 Rsa1.0_01170.1_g00015.1 Rsa1.0_01185.1_g00009.1 Rsa1.0_01196.1_g00006.1 Rsa1.0_01196.1_g00007.1 Rsa1.0_01206.1_g00003.1 Rsa1.0_01210.1_g00005.1 Rsa1.0_01218.1_g00002.1 Rsa1.0_01231.1_g00006.1 Rsa1.0_01235.1_g00005.1 Rsa1.0_01236.1_g00010.1 Rsa1.0_01236.1_g00014.1 Rsa1.0_01237.1_g00008.1 Rsa1.0_01248.1_g00009.1 Rsa1.0_01251.1_g00009.1 Rsa1.0_01266.1_g00004.1
Rsa1.0_01287.1_g00002.1 Rsa1.0_01295.1_g00006.1 Rsa1.0_01308.1_g00001.1 Rsa1.0_01322.1_g00003.1 Rsa1.0_01326.1_g00009.1 Rsa1.0_01326.1_g00010.1 Rsa1.0_01335.1_g00002.1 Rsa1.0_01344.1_g00005.1 Rsa1.0_01352.1_g00002.1 Rsa1.0_01369.1_g00002.1 Rsa1.0_01376.1_g00009.1 Rsa1.0_01386.1_g00007.1 Rsa1.0_01388.1_g00002.1 Rsa1.0_01388.1_g00004.1 Rsa1.0_01401.1_g00007.1 Rsa1.0_01405.1_g00007.1 Rsa1.0_01440.1_g00006.1 Rsa1.0_01440.1_g00007.1 Rsa1.0_01448.1_g00006.1 Rsa1.0_01448.1_g00011.1 Rsa1.0_01457.1_g00003.1 Rsa1.0_01462.1_g00003.1 Rsa1.0_01476.1_g00011.1 Rsa1.0_01478.1_g00001.1 Rsa1.0_01478.1_g00002.1
Rsa1.0_01480.1_g00006.1 Rsa1.0_01488.1_g00009.1 Rsa1.0_01489.1_g00003.1 Rsa1.0_01494.1_g00002.1 Rsa1.0_01529.1_g00006.1 Rsa1.0_01543.1_g00001.1 Rsa1.0_01555.1_g00003.1 Rsa1.0_01556.1_g00002.1 Rsa1.0_01570.1_g00002.1 Rsa1.0_01573.1_g00005.1 Rsa1.0_01578.1_g00007.1 Rsa1.0_01578.1_g00008.1 Rsa1.0_01585.1_g00001.1 Rsa1.0_01588.1_g00006.1 Rsa1.0_01591.1_g00011.1 Rsa1.0_01591.1_g00012.1 Rsa1.0_01599.1_g00002.1 Rsa1.0_01620.1_g00001.1 Rsa1.0_01632.1_g00014.1 Rsa1.0_01634.1_g00003.1 Rsa1.0_01639.1_g00004.1 Rsa1.0_01642.1_g00003.1 Rsa1.0_01668.1_g00004.1 Rsa1.0_01677.1_g00002.1 Rsa1.0_01679.1_g00007.1
Rsa1.0_01696.1_g00005.1 Rsa1.0_01696.1_g00008.1 Rsa1.0_01696.1_g00009.1 Rsa1.0_01709.1_g00003.1 Rsa1.0_01709.1_g00004.1 Rsa1.0_01712.1_g00006.1 Rsa1.0_01712.1_g00007.1 Rsa1.0_01717.1_g00007.1 Rsa1.0_01726.1_g00006.1 Rsa1.0_01730.1_g00008.1 Rsa1.0_01735.1_g00002.1 Rsa1.0_01750.1_g00006.1 Rsa1.0_01762.1_g00002.1 Rsa1.0_01763.1_g00004.1 Rsa1.0_01763.1_g00005.1 Rsa1.0_01771.1_g00001.1 Rsa1.0_01772.1_g00003.1 Rsa1.0_01789.1_g00002.1 Rsa1.0_01789.1_g00010.1 Rsa1.0_01861.1_g00001.1 Rsa1.0_01865.1_g00004.1 Rsa1.0_01865.1_g00007.1 Rsa1.0_01881.1_g00005.1 Rsa1.0_01899.1_g00006.1 Rsa1.0_01904.1_g00007.1
Rsa1.0_01905.1_g00005.1 Rsa1.0_01916.1_g00008.1 Rsa1.0_01924.1_g00001.1 Rsa1.0_01924.1_g00006.1 Rsa1.0_01930.1_g00002.1 Rsa1.0_01933.1_g00001.1 Rsa1.0_01938.1_g00008.1 Rsa1.0_01945.1_g00009.1 Rsa1.0_01951.1_g00005.1 Rsa1.0_01951.1_g00006.1 Rsa1.0_01958.1_g00008.1 Rsa1.0_01958.1_g00019.1 Rsa1.0_01960.1_g00007.1 Rsa1.0_01975.1_g00011.1 Rsa1.0_01978.1_g00001.1 Rsa1.0_01983.1_g00005.1 Rsa1.0_01983.1_g00008.1 Rsa1.0_01992.1_g00002.1 Rsa1.0_01996.1_g00003.1 Rsa1.0_02030.1_g00008.1 Rsa1.0_02035.1_g00005.1 Rsa1.0_02041.1_g00010.1 Rsa1.0_02051.1_g00002.1 Rsa1.0_02083.1_g00005.1 Rsa1.0_02116.1_g00004.1
Rsa1.0_02116.1_g00005.1 Rsa1.0_02165.1_g00002.1 Rsa1.0_02168.1_g00003.1 Rsa1.0_02178.1_g00009.1 Rsa1.0_02194.1_g00003.1 Rsa1.0_02195.1_g00004.1 Rsa1.0_02196.1_g00002.1 Rsa1.0_02201.1_g00006.1 Rsa1.0_02204.1_g00005.1 Rsa1.0_02222.1_g00002.1 Rsa1.0_02229.1_g00006.1 Rsa1.0_02239.1_g00007.1 Rsa1.0_02244.1_g00007.1 Rsa1.0_02246.1_g00005.1 Rsa1.0_02248.1_g00004.1 Rsa1.0_02269.1_g00008.1 Rsa1.0_02281.1_g00012.1 Rsa1.0_02369.1_g00002.1 Rsa1.0_02373.1_g00004.1 Rsa1.0_02400.1_g00008.1 Rsa1.0_02421.1_g00003.1 Rsa1.0_02429.1_g00005.1 Rsa1.0_02506.1_g00006.1 Rsa1.0_02529.1_g00006.1 Rsa1.0_02541.1_g00002.1
Rsa1.0_02552.1_g00004.1 Rsa1.0_02561.1_g00006.1 Rsa1.0_02575.1_g00002.1 Rsa1.0_02608.1_g00005.1 Rsa1.0_02634.1_g00005.1 Rsa1.0_02648.1_g00009.1 Rsa1.0_02668.1_g00003.1 Rsa1.0_02707.1_g00003.1 Rsa1.0_02733.1_g00001.1 Rsa1.0_02735.1_g00002.1 Rsa1.0_02754.1_g00007.1 Rsa1.0_02798.1_g00003.1 Rsa1.0_02803.1_g00007.1 Rsa1.0_02807.1_g00006.1 Rsa1.0_02807.1_g00007.1 Rsa1.0_02848.1_g00003.1 Rsa1.0_02852.1_g00002.1 Rsa1.0_02854.1_g00003.1 Rsa1.0_02854.1_g00004.1 Rsa1.0_02856.1_g00002.1 Rsa1.0_02874.1_g00002.1 Rsa1.0_02888.1_g00001.1 Rsa1.0_02888.1_g00002.1 Rsa1.0_02930.1_g00005.1 Rsa1.0_02937.1_g00003.1
Rsa1.0_02943.1_g00003.1 Rsa1.0_02969.1_g00005.1 Rsa1.0_02990.1_g00001.1 Rsa1.0_03028.1_g00004.1 Rsa1.0_03034.1_g00006.1 Rsa1.0_03073.1_g00002.1 Rsa1.0_03098.1_g00003.1 Rsa1.0_03100.1_g00001.1 Rsa1.0_03113.1_g00003.1 Rsa1.0_03149.1_g00002.1 Rsa1.0_03168.1_g00005.1 Rsa1.0_03169.1_g00006.1 Rsa1.0_03177.1_g00005.1 Rsa1.0_03188.1_g00002.1 Rsa1.0_03344.1_g00001.1 Rsa1.0_03353.1_g00003.1 Rsa1.0_03366.1_g00002.1 Rsa1.0_03378.1_g00004.1 Rsa1.0_03378.1_g00005.1 Rsa1.0_03391.1_g00002.1 Rsa1.0_03391.1_g00003.1 Rsa1.0_03396.1_g00001.1 Rsa1.0_03413.1_g00002.1 Rsa1.0_03413.1_g00003.1 Rsa1.0_03518.1_g00002.1
Rsa1.0_03567.1_g00005.1 Rsa1.0_03590.1_g00001.1 Rsa1.0_03590.1_g00005.1 Rsa1.0_03709.1_g00004.1 Rsa1.0_03860.1_g00004.1 Rsa1.0_03955.1_g00003.1 Rsa1.0_03955.1_g00004.1 Rsa1.0_03977.1_g00001.1 Rsa1.0_04010.1_g00001.1 Rsa1.0_04081.1_g00003.1 Rsa1.0_04121.1_g00004.1 Rsa1.0_04138.1_g00003.1 Rsa1.0_04159.1_g00006.1 Rsa1.0_04282.1_g00003.1 Rsa1.0_04318.1_g00002.1 Rsa1.0_04388.1_g00002.1 Rsa1.0_04393.1_g00002.1 Rsa1.0_04398.1_g00001.1 Rsa1.0_04428.1_g00002.1 Rsa1.0_04545.1_g00001.1 Rsa1.0_04576.1_g00001.1 Rsa1.0_04576.1_g00002.1 Rsa1.0_04674.1_g00003.1 Rsa1.0_04679.1_g00002.1 Rsa1.0_04756.1_g00002.1
Rsa1.0_04857.1_g00002.1 Rsa1.0_04863.1_g00003.1 Rsa1.0_04955.1_g00002.1 Rsa1.0_04975.1_g00001.1 Rsa1.0_05027.1_g00001.1 Rsa1.0_05070.1_g00006.1 Rsa1.0_05109.1_g00001.1 Rsa1.0_05166.1_g00001.1 Rsa1.0_05267.1_g00003.1 Rsa1.0_05280.1_g00003.1 Rsa1.0_05293.1_g00006.1 Rsa1.0_05383.1_g00003.1 Rsa1.0_05428.1_g00001.1 Rsa1.0_05465.1_g00003.1 Rsa1.0_05539.1_g00002.1 Rsa1.0_05594.1_g00002.1 Rsa1.0_05603.1_g00003.1 Rsa1.0_05699.1_g00001.1 Rsa1.0_05823.1_g00004.1 Rsa1.0_05867.1_g00003.1 Rsa1.0_05908.1_g00003.1 Rsa1.0_05918.1_g00002.1 Rsa1.0_05925.1_g00002.1 Rsa1.0_05984.1_g00003.1 Rsa1.0_05984.1_g00004.1
Rsa1.0_05995.1_g00002.1 Rsa1.0_06054.1_g00001.1 Rsa1.0_06092.1_g00004.1 Rsa1.0_06228.1_g00001.1 Rsa1.0_06306.1_g00001.1 Rsa1.0_06333.1_g00001.1 Rsa1.0_06516.1_g00001.1 Rsa1.0_06522.1_g00001.1 Rsa1.0_06522.1_g00002.1 Rsa1.0_06549.1_g00001.1 Rsa1.0_06602.1_g00002.1 Rsa1.0_06637.1_g00001.1 Rsa1.0_06693.1_g00001.1 Rsa1.0_06712.1_g00001.1 Rsa1.0_06793.1_g00003.1 Rsa1.0_06807.1_g00003.1 Rsa1.0_06877.1_g00001.1 Rsa1.0_06900.1_g00005.1 Rsa1.0_06927.1_g00002.1
